Flagellar assembly - Dehalobacter restrictus
KEGG pathway drs02040
Organism: Dehalobacter restrictus (Prokaryotes > Bacteria > Clostridia > Dehalobacter)
Genes are placed on KEGG's reference pathway by orthology. The organism may not use every step.
Class: Cellular Processes > Cell motility

Genes
DEHRE_11540: flagellar hook-basal body protein FliE [K02408]
DEHRE_11535: flagellar M-ring protein FliF [K02409]
DEHRE_11530: flagellar motor switch protein FliG [K02410]
DEHRE_11525: flagellar assembly protein FliH [K02411]
fliI (DEHRE_11520): ATP synthase [K02412; EC 7.4.2.8]
DEHRE_11515: flagellar export protein FliJ [K02413]
DEHRE_11420: flagellar hook-length control protein [K02414]
DEHRE_11505: flagellar basal body protein FliL [K02415]
DEHRE_11500: flagellar motor switch protein FliM [K02416]
DEHRE_11495: flagellar motor switch protein FliN [K02417]
DEHRE_11485: flagellar biosynthetic protein FliO [K02418]
DEHRE_11480: flagellar biosynthesis protein FliP [K02419]
DEHRE_11475: flagellar biosynthesis protein FliQ [K02420]
DEHRE_11470: flagellar biosynthesis protein FliR [K02421]
flhA (DEHRE_11460): flagellar biosynthesis protein FlhA [K02400]
DEHRE_11465: flagellar biosynthesis protein FlhB [K02401]
DEHRE_11400: flagellar basal-body rod protein FlgB [K02387]
flgC (DEHRE_11545): flagellar basal body rod protein FlgC [K02388]
DEHRE_11415: flagellar basal body rod modification protein FlgD [K02389]
DEHRE_11410: flagellar hook protein FlgE [K02390]
DEHRE_11395: flagellar basal body rod protein FlgG [K02391]
flgG (DEHRE_11405): flagellar basal body rod protein FlgG [K02392]
DEHRE_11655: flagellar hook protein FlgK [K02396]
DEHRE_11650: flagellar hook-associated protein FlgL [K02397]
DEHRE_11585: flagellin [K02406]
DEHRE_11575: flagellar hook protein FliD [K02407]
DEHRE_11570: flagellar biosynthesis protein FliS [K02422]
DEHRE_07545: flagellar motor protein MotA [K02556]
DEHRE_11670: flagellar motor protein MotA [K02556]
DEHRE_07550: chemotaxis protein MotB [K02557]
DEHRE_11675: flagellar motor protein [K02557]
DEHRE_11665: flagellar biosynthesis anti-sigma factor protein FlgM [K02398]
DEHRE_03190: RNA polymerase sigma factor RpoD [K03086]
DEHRE_12030: RNA polymerase sigma-54 subunit RpoN [K03092]
DEHRE_11425: RNA polymerase sigma 70 [K02405]
